Organism: Vulcanibacillus modesticaldus. Proteins placed by automatic annotation (unreviewed entries).

Sub-pathway: L-histidine from 5-phospho-alpha-D-ribose 1-diphosphate
Step 1 of 9: ATP phosphoribosyltransferase (EC 2.4.2.17). Genes: hisG (BHF71_08425, A0A1D2YVB7)
  1-(5-phospho-beta-D-ribosyl)-ATP + diphosphate = 5-phospho-alpha-D-ribose 1-diphosphate + ATP [RHEA:18473]
Step 3 of 9: phosphoribosyl-AMP cyclohydrolase (EC 3.5.4.19); phosphoribosyl-ATP diphosphatase (EC 3.6.1.31). Genes: hisI (BHF71_08390, A0A1D2YV50)
  1-(5-phospho-beta-D-ribosyl)-5'-AMP + H2O = 1-(5-phospho-beta-D-ribosyl)-5-[(5-phospho-beta-D-ribosylamino)methylideneamino]imidazole-4-carboxamide [RHEA:20049]
  1-(5-phospho-beta-D-ribosyl)-ATP + H2O = 1-(5-phospho-beta-D-ribosyl)-5'-AMP + diphosphate + H(+) [RHEA:22828]
Step 4 of 9: 1-(5-phosphoribosyl)-5-[(5-phosphoribosylamino)methylideneamino]imidazole-4-carboxamide isomerase (EC 5.3.1.16). Genes: hisA (BHF71_08400, A0A1D2YV31)
  1-(5-phospho-beta-D-ribosyl)-5-[(5-phospho-beta-D-ribosylamino)methylideneamino]imidazole-4-carboxamide = 5-[(5-phospho-1-deoxy-D-ribulos-1-ylimino)methylamino]-1-(5-phospho-beta-D-ribosyl)imidazole-4-carboxamide [RHEA:15469]
Step 5 of 9: imidazole glycerol-phosphate synthase (EC 4.3.2.10). Genes: hisF (BHF71_08395, A0A1D2YV32)
  5-[(5-phospho-1-deoxy-D-ribulos-1-ylimino)methylamino]-1-(5-phospho-beta-D-ribosyl)imidazole-4-carboxamide + L-glutamine = D-erythro-1-(imidazol-4-yl)glycerol 3-phosphate + 5-amino-1-(5-phospho-beta-D-ribosyl)imidazole-4-carboxamide + L-glutamate + H(+) [RHEA:24793]
Step 5 of 9: imidazole glycerol-phosphate synthase (EC 4.3.2.10); glutaminase (EC 3.5.1.2). Genes: hisH (BHF71_08405, A0A1D2YV74)
  5-[(5-phospho-1-deoxy-D-ribulos-1-ylimino)methylamino]-1-(5-phospho-beta-D-ribosyl)imidazole-4-carboxamide + L-glutamine = D-erythro-1-(imidazol-4-yl)glycerol 3-phosphate + 5-amino-1-(5-phospho-beta-D-ribosyl)imidazole-4-carboxamide + L-glutamate + H(+) [RHEA:24793]
  L-glutamine + H2O = L-glutamate + NH4(+) [RHEA:15889]
Step 6 of 9: imidazoleglycerol-phosphate dehydratase (EC 4.2.1.19). Genes: hisB (BHF71_08410, A0A1D2YV20)
  D-erythro-1-(imidazol-4-yl)glycerol 3-phosphate = 3-(imidazol-4-yl)-2-oxopropyl phosphate + H2O [RHEA:11040]
Step 7 of 9: histidinol-phosphate transaminase (EC 2.6.1.9). Genes: hisC (BHF71_08415, A0A1D2YV61)
  L-histidinol phosphate + 2-oxoglutarate = 3-(imidazol-4-yl)-2-oxopropyl phosphate + L-glutamate [RHEA:23744]
Step 8 of 9: histidinol-phosphatase (EC 3.1.3.15). Genes: BHF71_10350 (A0A1D2YSZ0)
  L-histidinol phosphate + H2O = L-histidinol + phosphate [RHEA:14465]
Step 9 of 9: histidinol dehydrogenase (EC 1.1.1.23). Genes: hisD (BHF71_08420, A0A1D2YV27)
  L-histidinol + 2 NAD(+) + H2O = L-histidine + 2 NADH + 3 H(+) [RHEA:20641]

Pathway: L-histidine biosynthesis (amino-acid biosynthesis) in Vulcanibacillus modesticaldus.
